Pathway: paracetamol pharmacokinetics pathway
Species: Rattus rattus
Database: Rat Genome Database Pathway Ontology annotations
Description: The pathway of processing - absorption, distribution, metabolism or elimination - of paracetamol, a widely used analgesic known as acetaminophen. Genetic variations can result in changes in the availability of the drug.
Identifier: PW:0001525
Synonyms: acetaminophen pharmacokinetics pathway
Parent terms: is a paracetamol drug pathway
Evidence codes: ISO sequence orthology

Genes annotated directly (6):
- Abcc2 (ATP binding cassette subfamily C member 2): ISO PMID:23462933
- Abcc3 (ATP binding cassette subfamily C member 3): ISO PMID:23462933
- Abcc4 (ATP binding cassette subfamily C member 4 (PEL blood group)): ISO from SMPDB; ISO PMID:23462933
- LOC116890905 (cytochrome P450 2E1): ISO from SMPDB; ISO PMID:23462933
- Ugt1a1 (UDP glucuronosyltransferase family 1 member A1): ISO from SMPDB; ISO PMID:23462933
- Ugt1a6 (UDP glucuronosyltransferase family 1 member A6): ISO from SMPDB; ISO PMID:23462933

Genes annotated directly: ISO from SMPDB (14):
Abcb1, Abcc1, Abcc5, Dnajb11, Erp29, Hsp90b1, Hspa5, Hyou1, LOC116908076, Pdia2, Pdia4, Pdia6, Ppib, Sdf2l1
